Organism: Capsicum annuum
Source: MapMan bin assignment (PLAZA 5.0)

Genes assigned to this bin (1):
- CAN.G998.15

MapMan bin: Protein biosynthesis > translation termination > ribosome recycling factor (RLI/ABCE)
Identifier: 17.6.1
Parent bin: Protein biosynthesis > translation termination
